Proline biosynthesis in Tessaracoccus flavescens SST-39T

Genome GCF_001998865.1 (Actinomycetota); 3 of 4 orthologous groups present.

- ProB, Glutamate 5-kinase (COG0263; EC 2.7.2.11): BW733_RS01245 (WP_077347166.1, 364 aa)
- ProA, Gamma-glutamyl phosphate reductase (COG0014; EC 1.2.1.41): BW733_RS01235 (WP_077347162.1, 413 aa)
- ProC, Pyrroline-5-carboxylate reductase (COG0345; EC 1.5.1.2): BW733_RS04575 (WP_077352707.1, 262 aa)
Not found in this genome: OCDMu (COG2423)
